Guanine degradation in Secundilactobacillus silagei JCM 19001

Class: Purine metabolism. Proteins placed by automatic annotation (unreviewed entries).

Sub-pathway: xanthine from guanine
Step 1 of 1: guanine deaminase (EC 3.5.4.3). Genes: guaD (IWT126_00410, A0A1Z5IF31)
  guanine + H2O + H(+) = xanthine + NH4(+) [RHEA:14665]
